Candidatus Megaera polyxenophila PCS

Carbohydrate-active enzymes of this genome, by CAZy family (locus or protein name [GenBank protein]).
Taxonomy ID: 988779
Lineage: cellular organisms; Bacteria; Pseudomonadati; Pseudomonadota; Alphaproteobacteria; Rickettsiales; Rickettsiaceae; Candidatus Megaera
Glycoside Hydrolases (GH) in 9 proteins; GlycosylTransferases (GT) in 18 proteins; Carbohydrate Esterases (CE) in 1 proteins; Carbohydrate-Binding Modules (CBM) in 1 proteins

GH3 (1): MPCS_00230 [BBB56255.1]
GH20 (1): MPCS_01595 [BBB57584.1]
GH23 (1): MPCS_00610 [BBB56625.1]
GH24 (1): MPCS_00240 [BBB56265.1]
GHnc (5): MPCS_01783 (fragment) [BBB57772.1]; MPCS_01632 [BBB57621.1]; MPCS_01509 (fragment) [BBB57498.1]; MPCS_00243 [BBB56268.1]; MPCS_00472 [BBB56492.1]
GT2 (4): MPCS_01593 [BBB57582.1]; MPCS_01434 [BBB57424.1]; MPCS_01432 [BBB57422.1]; MPCS_00860 [BBB56866.1]
GT4 (6): MPCS_01265 [BBB57257.1]; MPCS_01395 (fragment) [BBB57385.1]; MPCS_00676 [BBB56689.1]; MPCS_01194 [BBB57188.1]; MPCS_00677 [BBB56690.1]; MPCS_00794 (fragment) [BBB56806.1]
GT19 (1): MPCS_01129 [BBB57126.1]
GT28 (1): MPCS_00495 [BBB56514.1]
GT30 (1): MPCS_00624 [BBB56638.1]
GT51 (1): MPCS_00926 [BBB56930.1]
GT119 (2): MPCS_00494 [BBB56513.1]; MPCS_00733 [BBB56745.1]
GTnc (2): MPCS_01602 (fragment) [BBB57591.1]; MPCS_00191 (fragment) [BBB56217.1]
CE11 (1): MPCS_01009 [BBB57012.1]
CBM50 (1): MPCS_01137 [BBB57134.1]